One subsystem of KBase model GCF_000389965.1, a genome-scale metabolic model of Actinoplanes sp. N902-109: 3 reactions and 7 genes.
The model file names no subsystems; reactions are grouped by the subsystem or pathway that their identifiers have in BiGG, VMH, KEGG or MetaCyc, so a group may be only a fragment of its pathway.

1. Sedoheptulose 1,7-bisphosphate D-glyceraldehyde-3-phosphate-lyase, EC 4.1.2.-, 4.1.2.13
   Sedoheptulose 1,7-bisphosphate ⇌ Glycerone-phosphate + D-Erythrose4-phosphate  (cytosol)
   Genes: L083_RS00565

2. D-Fructose 6-phosphate:D-glyceraldehyde-3-phosphate glycolaldehyde transferase, EC 2.2.1.1
   D-fructose-6-phosphate + Glyceraldehyde3-phosphate ⇌ D-Xylulose5-phosphate + D-Erythrose4-phosphate  (cytosol)
   Genes: L083_RS10740 or (L083_RS39300 and L083_RS07335) or (L083_RS07340 and L083_RS39305)

3. D-fructose-6-phosphate D-erythrose-4-phosphate-lyase (adding phosphate; acetyl-phosphate-forming), EC 4.1.2.22
   Phosphate + D-fructose-6-phosphate → H2O + Acetylphosphate + D-Erythrose4-phosphate  (cytosol)
   Genes: L083_RS16860

Subsystem: Carbon fixation in photosynthetic organisms